Protein lipoylation via endogenous pathway in Bartonella australis AUST/NH1

Class: Protein modification. Proteins placed by automatic annotation (unreviewed entries).

Sub-pathway: protein N(6)-(lipoyl)lysine from octanoyl-[acyl-carrier-protein]
Step 1 of 2: lipoyl(octanoyl) transferase (EC 2.3.1.181). Genes: lipB (BAnh1_06960, M1P421)
  octanoyl-[ACP] + L-lysyl-[protein] = N(6)-octanoyl-L-lysyl-[protein] + holo-[ACP] + H(+) [RHEA:17665]
Step 2 of 2: lipoyl synthase (EC 2.8.1.8). Genes: lipA (BAnh1_05040, M1NSR9)
  [[Fe-S] cluster scaffold protein carrying a second [4Fe-4S](2+) cluster] + N(6)-octanoyl-L-lysyl-[protein] + 2 oxidized [2Fe-2S]-[ferredoxin] + 2 S-adenosyl-L-methionine + 4 H(+) = [[Fe-S] cluster scaffold protein] + N(6)-[(R)-dihydrolipoyl]-L-lysyl-[protein] + 4 Fe(3+) + 2 hydrogen sulfide + 2 5'-deoxyadenosine + 2 L-methionine + 2 reduced [2Fe-2S]-[ferredoxin] [RHEA:16585]
